Tyrosine, Tryptophan, and Phenylalanine Metabolism in Peptoniphilus urinimassiliensis Marseille P3195
Subsystem of EMBL GEMs Peptoniphilus urinimassiliensis Marseille P3195, a genome-scale metabolic model of Peptoniphilus urinimassiliensis Marseille P3195. It holds 8 reactions and 6 genes.
The model file names no subsystems; reactions are grouped by the subsystem or pathway that their identifiers have in BiGG, VMH, KEGG or MetaCyc, so a group may be only a fragment of its pathway.

reaction | equation | compartment | EC | gene rule | PMID
IORb: Indolepyruvate ferredoxin oxidoreductase | CoA + Indolepyruvate + Ferredoxin (oxidized form 4:2) <=> CO2 + H+ + Ferredoxin (reduced form 4:2) + S-2-(indol-3-yl)acetyl-CoA | cytosol | - | - | -
PHETA1: Phenylalanine transaminase | 2-Oxoglutarate + L-Phenylalanine <=> L-Glutamate + Phenylpyruvate | cytosol | 2.6.1.9 | WP_077074410.1 or WP_077074713.1 | -
TYRTA: Tyrosine transaminase | 2-Oxoglutarate + L-Tyrosine <=> 3-(4-Hydroxyphenyl)pyruvate + L-Glutamate | cytosol | 2.6.1.1, 2.6.1.5, 2.6.1.57 | WP_077074713.1 | -
SHKK: Shikimate kinase | ATP + Shikimate => ADP + H+ + Shikimate 5-phosphate | cytosol | 2.7.1.71 | WP_077074721.1 | -
PSCVT: 3-phosphoshikimate 1-carboxyvinyltransferase | Phosphoenolpyruvate + Shikimate 5-phosphate <=> 5-O-(1-Carboxyvinyl)-3-phosphoshikimate + Phosphate | cytosol | 2.5.1.19 | WP_077074719.1 | -
CHORS: Chorismate synthase | 5-O-(1-Carboxyvinyl)-3-phosphoshikimate => Chorismate + Phosphate | cytosol | 4.2.3.5 | WP_077074720.1 | -
CHORM: Chorismate mutase | Chorismate => Prephenate | cytosol | 5.4.99.5 | WP_077074735.1 | -
PPNDH: Prephenate dehydratase | H+ + Prephenate => CO2 + H2O + Phenylpyruvate | cytosol | 4.2.1.91 | WP_077074735.1 | -